Organism: Algoriphagus antarcticus. Proteins placed by automatic annotation (unreviewed entries).

Sub-pathway: lipid IV(A) from (3R)-3-hydroxytetradecanoyl-[acyl-carrier-protein] and UDP-N-acetyl-alpha-D-glucosamine
Step 2 of 6: UDP-3-O-acyl-N-acetylglucosamine deacetylase (EC 3.5.1.108); 3-hydroxyacyl-[acyl-carrier-protein] dehydratase (EC 4.2.1.59). Genes: lpxC (C8N25_12520, A0A3E0DGI9)
  a UDP-3-O-[(3R)-3-hydroxyacyl]-N-acetyl-alpha-D-glucosamine + H2O = a UDP-3-O-[(3R)-3-hydroxyacyl]-alpha-D-glucosamine + acetate [RHEA:67816]
  a (3R)-hydroxyacyl-[ACP] = a (2E)-enoyl-[ACP] + H2O [RHEA:13097]
Step 6 of 6: tetraacyldisaccharide 4'-kinase (EC 2.7.1.130). Genes: lpxK (C8N25_110110, A0A3E0DUP9)
  a lipid A disaccharide + ATP = a lipid IVA + ADP + H(+) [RHEA:67840]

Pathway: lipid IV(A) biosynthesis (glycolipid biosynthesis) in Algoriphagus antarcticus.
